# Enzyme classification > EC_5 isomerases > EC_5.4 intramolecular transferase

Organism: Lotus japonicus
Source: MapMan bin assignment (MapMan store resource 543)

Genes assigned to this bin (6):
lotjagi3g1v0053400 lotjagi1g1v0553300 lotjagi6g1v0364100_lc lotjagi1g1v0461200 lotjagi1g1v0553100 lotjagi1g1v0553200

Identifier: 50.5.4
Parent bin: Enzyme classification > EC_5 isomerases
